Pfuscoglaucum (Penicillium-GEMs): Reactions with no subsystem (part 4 of 5)
Organism: Penicillium fuscoglaucum
1030 reactions and 820 genes.

- UDP-N-acetyl-alpha-D-glucosamine + N-acetyl-alpha-D-glucosaminyl-diphosphodolichol => H+ + N-acetyl-beta-D-glucosaminyl-(1rarr4)-N-acetyl-alpha-D-glucosaminyl-diphosphodolichol + UDP in the CCO-CYTOSOL. no name ENZRXN-7381, encoded by PfusFM041S014-1g03224.
- GDP-alpha-D-mannose + N-acetyl-beta-D-glucosaminyl-(1rarr4)-N-acetyl-alpha-D-glucosaminyl-diphosphodolichol => H+ + beta-D-Man-(1rarr4)-beta-D-GlcNAc-(1rarr4)-alpha-D-GlcNAc-diphosphodolichol + GDP in the CCO-CYTOSOL. no name ENZRXN-7422, encoded by PfusFM041S147-1g12831.
- beta-D-Man-(1rarr4)-beta-D-GlcNAc-(1rarr4)-alpha-D-GlcNAc-diphosphodolichol + GDP-alpha-D-mannose => alpha-D-Man-(1rarr3)-beta-D-Man-(1rarr4)-beta-D-GlcNAc-(1rarr4)-alpha-D-GlcNAc-diphosphodolichol + GDP + H+ in the CCO-CYTOSOL. no name ENZRXN-13168, encoded by PfusFM041S103-1g11458.
- alpha-D-Man-(1rarr3)-beta-D-Man-(1rarr4)-beta-D-GlcNAc-(1rarr4)-alpha-D-GlcNAc-diphosphodolichol + GDP-alpha-D-mannose => alpha-D-Man-(1rarr3)-[alpha-D-Man-(1rarr6)]-alpha-D-Man-(1rarr4)-beta-D-GlcNAc-(1rarr4)-alpha-D-GlcNAc-diphosphodolichol + GDP + H+ in the CCO-CYTOSOL. no name ENZRXN-7426, encoded by PfusFM041S103-1g11458.
- 2 GDP-alpha-D-mannose + alpha-D-Man-(1rarr3)-[alpha-D-Man-(1rarr6)]-alpha-D-Man-(1rarr4)-beta-D-GlcNAc-(1rarr4)-alpha-D-GlcNAc-diphosphodolichol => alpha-D-Man-(1rarr2)-alpha-D-Man-(1rarr2)-alpha-D-Man-(1rarr3)-[alpha-D-Man-(1rarr6)]-beta-D-Man-(1rarr4)-beta-D-GlcNAc-(1rarr4)-alpha-D-GlcNAc-diphosphodolichol + 2 H+ + 2 GDP in the CCO-CYTOSOL. no name ENZRXN-13169, encoded by PfusFM041S001-2g00436.
- UMP + H2O => phosphate + uridine in the CCO-CYTOSOL. no name ENZRXN0-7726, encoded by PfusFM041S218-1g14045 or PfusFM041S218-1g14046.
- uridine + H2O => D-ribose + uracil in the CCO-CYTOSOL. uridine ribohydrolase, encoded by PfusFM041S012-1g02835.
- D-ribose + ATP => D-ribose 5-phosphate + ADP in the CCO-CYTOSOL. ATP:D-ribose 5-phosphotransferase, encoded by PfusFM041S066-3g09382.
- H+ + uracil 5-carboxylate <=> CO2 + uracil in the CCO-CYTOSOL. no name URACIL-5-CARBOXYLATE-DECARBOXYLASE-RXN, encoded by PfusFM041S004-1g01121.
- a peptide with an N-terminal D-amino acid + H2O => a peptide + H+ + a D-amino acid in the CCO-CYTOSOL. no name _3.4.11.19-RXN, encoded by PfusFM041S016-2g03714.
- a 2-methoxy-6-(all-trans-polyprenyl)phenol + oxygen => 6-methoxy-2-all-trans-octaprenyl-1,4-benzoquinone + H2O in the CCO-CYTOSOL. 2-octaprenyl-6-methoxyphenol hydroxylase, encoded by PfusFM041S014-2g03297.
- 6-methoxy-2-all-trans-octaprenyl-1,4-benzoquinone + S-adenosyl-L-methionine => S-adenosyl-L-homocysteine + 3-methyl-6-methoxy-2-octaprenyl-1,4-benzoquinone in the CCO-CYTOSOL. ubiquinone biosynthesis methyltransferase, encoded by PfusFM041S225-1g14118.
- NADPH + 3-methyl-6-methoxy-2-octaprenyl-1,4-benzoquinone + oxygen => H2O + NADP+ + 3-demethylubiquinol-8 in the CCO-CYTOSOL. 2-octaprenyl-3-methyl-6-methoxy-1,4-benzoquinol hydroxylase, encoded by PfusFM041S018-1g03972.
- H2O + oxygen + N1-acetylspermine => N-(3-acetamidopropyl)-4-aminobutanal + propane-1,3-diamine + hydrogen peroxide in the CCO-CYTOSOL. no name ENZRXN-16491, encoded by PfusFM041S012-1g02833 or PfusFM041S014-2g03358.
- S-adenosyl-L-methionine + a guanine1575 in 18S tRNA => S-adenosyl-L-homocysteine + an N7-methylguanine1575 in 18S rRNA in the CCO-CYTOSOL. no name ENZRXN3O-11520, encoded by PfusFM041S040-2g07046.
- a [protein]-L-serine + ATP <=> H+ + a protein L-serine phosphate + ADP in the CCO-CYTOSOL. no name ENZRXN66-5097, encoded by PfusFM041S018-2g04008 or PfusFM041S029-1g05588.
- H2O + an N-acylphosphatidylethanolamine => H+ + an N-acylethanolamine + a 1,2-diacyl-sn-glycerol 3-phosphate in the CCO-CYTOSOL. no name ENZRXN-18759, encoded by PfusFM041S027-1g05282.
- 4,4'-dihydroxy-3,3'-dimethoxystilbene + oxygen => 2 vanillin in the CCO-CYTOSOL. no name ENZRXN-23134, encoded by PfusFM041S027-1g05301.
- H2O + D-gluconate 6-phosphate => phosphate + D-gluconate in the CCO-PERI-BAC. no name ENZRXN0-8169, encoded by PfusFM041S087-1g10614.
- UDP-alpha-D-glucose + a beta-D-mannosyl-[glycoprotein] => UMP + a 6-(D-glucose-1-phospho)-D-mannosyl-[glycoprotein] + H+ in the CCO-CYTOSOL. no name _2.7.8.19-RXN, encoded by PfusFM041S007-2g01944.
- mitochondrial tRNA uridine 27/28 <=> mitochondrial tRNA pseudouridine 27/28 in the CCO-CYTOSOL. no name ENZRXN-19347, encoded by PfusFM041S078-1g10140.
- H2O + 3-hydroxy-isobutanoyl-CoA => H+ + 3-hydroxy-isobutanoate + CoA in the CCO-CYTOSOL. no name RXN-13721, encoded by PfusFM041S068-2g09481.
- (S)-3-hydroxy-isobutanoate + NAD+ <=> (S)-methylmalonate-semialdehyde + NADH in the CCO-MIT-LUM. 3-hydroxy-2-methylpropanoate:NAD+ oxidoreductase, encoded by PfusFM041S039-1g06831.
- 4-methylumbelliferyl glucoside + H2O => D-glucopyranose + 4-methylumbelliferone in the CCO-CYTOSOL. no name ENZRXN-21428, encoded by PfusFM041S020-2g04261 or PfusFM041S032-1g06028 or PfusFM041S057-1g08670 or PfusFM041S091-1g10835.
- superoxide + 2 H+ => hydrogen peroxide + oxygen in the CCO-CYTOSOL. no name ENZRXN-13451, encoded by PfusFM041S032-1g05996 or PfusFM041S258-1g14463.
- ATP + phenoxyacetate + CoA => phenoxyacetyl-CoA + AMP + diphosphate in the CCO-PERI-BAC. phenoxyacetate:CoA ligase, encoded by PfusFM041S070-1g09620.
- CoA + heptadecanoate + ATP => diphosphate + heptadecanoyl-CoA + AMP in the CCO-PERI-BAC. long-chain-fatty-acid--CoA ligase 2, encoded by PfusFM041S022-4g04641 or PfusFM041S022-4g04642.
- heptadecanoyl-CoA + oxygen => hydrogen peroxide + 10-trans-heptadecenoyl-CoA in the CCO-PERI-BAC. peroxisomal fatty-acyl coenzyme A oxidase, encoded by PfusFM041S149-1g12875 or PfusFM041S156-1g13029.
- 10-trans-heptadecenoyl-CoA + H2O => 3-hydroxyheptadecanoyl-CoA in the CCO-PERI-BAC. enoyl-CoA hydratase, encoded by PfusFM041S034-1g06340.
- 3-hydroxyheptadecanoyl-CoA + NAD+ => NADH + 3-oxoheptadecanoyl-CoA in the CCO-PERI-BAC. 3-hydroxyacyl-CoA dehydrogenase, encoded by PfusFM041S117-1g12008.
- CoA + 3-oxoheptadecanoyl-CoA => acetyl-CoA + pentadecanoyl-CoA in the CCO-PERI-BAC. acetyl-CoA C-acyltransferase, encoded by PfusFM041S016-2g03709 or PfusFM041S030-1g05796.
- pentadecanoyl-CoA + oxygen => hydrogen peroxide + trans-pentadec-2-enoyl-CoA in the CCO-PERI-BAC. peroxisomal fatty-acyl coenzyme A oxidase, encoded by PfusFM041S149-1g12875 or PfusFM041S156-1g13029.
- trans-pentadec-2-enoyl-CoA + H2O => 3-hydroxypentadecanoyl-CoA in the CCO-PERI-BAC. enoyl-CoA hydratase, encoded by PfusFM041S034-1g06340.
- NAD+ + 3-hydroxypentadecanoyl-CoA => 3-oxopentadecanoyl-CoA + NADH in the CCO-PERI-BAC. 3-hydroxyacyl-CoA dehydrogenase, encoded by PfusFM041S117-1g12008.
- 3-oxopentadecanoyl-CoA + CoA => 6-trans-tridecenoyl-CoA + acetyl-CoA in the CCO-PERI-BAC. acetyl-CoA C-acyltransferase, encoded by PfusFM041S016-2g03709 or PfusFM041S030-1g05796.
- 6-trans-tridecenoyl-CoA + oxygen => hydrogen peroxide + 2-trans-6-trans-tridecadienoyl-CoA in the CCO-PERI-BAC. peroxisomal fatty-acyl coenzyme A oxidase, encoded by PfusFM041S149-1g12875 or PfusFM041S156-1g13029.
- 2-trans-6-trans-tridecadienoyl-CoA + H2O => (3R)-hydroxy, 6-trans-tridecenoyl-CoA in the CCO-PERI-BAC. enoyl-CoA hydratase, encoded by PfusFM041S034-1g06340.
- (3R)-hydroxy, 6-trans-tridecenoyl-CoA + NAD+ => 6-trans-3-oxo-tridecenoyl-CoA + NADH in the CCO-PERI-BAC. 3-hydroxyacyl-CoA dehydrogenase, encoded by PfusFM041S117-1g12008.
- 6-trans-3-oxo-tridecenoyl-CoA + CoA => 3-trans-undecenoyl-CoA + acetyl-CoA in the CCO-PERI-BAC. acetyl-CoA C-acyltransferase, encoded by PfusFM041S016-2g03709 or PfusFM041S030-1g05796.
- oxygen + 3-trans-undecenoyl-CoA => 2-trans-undecenoyl-CoA + hydrogen peroxide in the CCO-PERI-BAC. peroxisomal fatty-acyl coenzyme A oxidase, encoded by PfusFM041S149-1g12875 or PfusFM041S156-1g13029.
- maltotriose + H2O => alpha-D-glucopyranose + maltose in the CCO-CYTOSOL. maltose glucohydrolase, encoded by PfusFM041S021-1g04392.
- 2 H2O + a protopanaxadiol-type ginsenoside with two glucosyl residues at position 3 => 2 D-glucopyranose + a protopanaxadiol-type ginsenoside with no glycosidic modification at position 3 in the CCO-CYTOSOL. no name ENZRXN-21925, encoded by PfusFM041S084-1g10464.
- H2O + dAMP => phosphate + 2'-deoxyadenosine in the CCO-PERI-BAC. no name ENZRXN0-7737, encoded by PfusFM041S218-1g14045 or PfusFM041S218-1g14046.
- 2 hydrogen peroxide => 2 Water mitochondrion + O2 mitochondrial in the CCO-MIT-LUM. hydrogen-peroxide:hydrogen-peroxide oxidoreductase, encoded by PfusFM041S052-2g08250 or PfusFM041S052-2g08255 or PfusFM041S213-1g13986.
- a [protein]-L-serine <=> a [protein]-D-serine in the CCO-CYTOSOL. no name _5.1.1.16-RXN, encoded by PfusFM041S065-1g09268.
- a [mitogen-activated protein kinase]-L-tyrosine + ATP <=> H+ + a [mitogen-activated protein kinase] L-tyrosine phosphate + ADP in the CCO-CYTOSOL. no name RXN-16317, encoded by PfusFM041S001-2g00372 or PfusFM041S032-2g06080 or PfusFM041S054-1g08432.
- H2O + chitin => acetate + chitosan in the CCO-EXTRACELLULAR. chitin amidohydrolase, encoded by PfusFM041S100-1g11309.
- chitosan + H2O => D-glucosamine in the CCO-EXTRACELLULAR. chitosan N-acetylglucosaminohydrolase, encoded by PfusFM041S067-1g09394.
- 5'-phospho-ribonucleotide-[tRNAHis] + GTP + ATP => 5'-triphospho-guanosine-ribonucleotide-[tRNAHis] + diphosphate + AMP in the CCO-CYTOSOL. no name ENZRXN-19338, encoded by PfusFM041S032-1g06013.
- a cytidine 32 in tRNA + S-adenosyl-L-methionine => S-adenosyl-L-homocysteine + H+ + a 2'-O-methylcytidine32 in tRNA in the CCO-CYTOSOL. no name ENZRXN0-6243, encoded by PfusFM041S067-1g09459.
- an N-terminal-PPK-[protein] + 2 S-adenosyl-L-methionine => 2 S-adenosyl-L-homocysteine + an N terminal N,N-dimethyl-PPK-[protein] + 2 H+ in the CCO-CYTOSOL. no name ENZRXN-20208, encoded by PfusFM041S093-1g10972.
- a dipeptide with proline at the C-terminal + H2O => a standard alpha amino acid + L-proline in the CCO-CYTOSOL. no name ENZRXN0-4121, encoded by PfusFM041S018-1g03917.
- L-proline + ATP + transfer RNA => an L-prolyl-[tRNApro] + diphosphate + AMP in the CCO-CYTOSOL. L-proline:tRNA(Pro) ligase (AMP-forming), encoded by PfusFM041S075-1g09972.
- ethyl-2-methylacetoacetate + NADPH + H+ => ethyl-(2R)-methyl-(3S)-hydroxybutanoate + NADP+ in the CCO-CYTOSOL. no name ENZRXN0-2481, encoded by PfusFM041S022-3g04614.
- a guanine46 in tRNA + S-adenosyl-L-methionine => an N7-methylguanine46 in tRNA + S-adenosyl-L-homocysteine in the CCO-CYTOSOL. no name ENZRXN0-2922, encoded by PfusFM041S069-1g09595.
- alpha,alpha-trehalose + H2O => alpha-D-glucopyranose + beta-D-glucopyranose in the CCO-CYTOSOL. no name TREHALAPERI-ENZRXN, encoded by PfusFM041S014-1g03208.
- 6 cellulose => 2 D-glucopyranose + 2 beta-D-cellobiose in the CCO-EXTRACELLULAR. cellulose 1,4-beta-cellobiosidase, encoded by PfusFM041S001-1g00182 or PfusFM041S119-1g12074.
- beta-D-cellobiose => H2O + 2 a 1,3-beta-D-glucan in the CCO-EXTRACELLULAR. endoglucanase, encoded by PfusFM041S017-2g03895.
- H2O + a 1,3-beta-D-glucan => alpha-D-glucopyranose in the CCO-EXTRACELLULAR. 1,3-beta-glucan glucohydrolase, encoded by PfusFM041S067-1g09398.
- cellobiono-1,5-lactone <=> beta-D-cellobiose + oxygen in the CCO-EXTRACELLULAR. cellobiose dehydrogenase, encoded by PfusFM041S018-1g03966.
- H2O + beta-D-cellobiose => 2 beta-D-glucopyranose in the CCO-EXTRACELLULAR. beta-glucosidase, encoded by PfusFM041S006-1g01623.
- H2O + an acylcholine => choline + H+ + a carboxylate in the CCO-CYTOSOL. no name CHOLINESTERASE-RXN, encoded by PfusFM041S058-1g08756.
- H2O + dGMP => 2'-deoxyguanosine + phosphate in the CCO-PERI-BAC. no name ENZRXN0-7734, encoded by PfusFM041S218-1g14045 or PfusFM041S218-1g14046.
- NAD+ + a [lipoyl-carrier protein] N6-dihydrolipoyl-L-lysine => NADH + a [lipoyl-carrier protein]-N6-lipoyl-L-lysine + H+ in the CCO-CYTOSOL. E3 component of alpha-ketoacid dehydrogenase complexes, encoded by PfusFM041S018-1g03934.
- cellulose => a 1,3-beta-D-glucan in the CCO-EXTRACELLULAR. endoglucanase, encoded by PfusFM041S017-2g03895.
- a uridine55 in tRNA => a pseudouridine55 in tRNA in the CCO-CYTOSOL. no name ENZRXN-19342, encoded by PfusFM041S004-1g01142 or PfusFM041S011-4g02749.
- H2O + UMP => phosphate + uridine in the CCO-PERI-BAC. no name ENZRXN0-7726, encoded by PfusFM041S218-1g14045 or PfusFM041S218-1g14046.
- NAD+ + a 5,10-methylene-tetrahydrofolate => a 5,10-methenyltetrahydrofolate + NADH in the CCO-CYTOSOL. 5,10-methylenetetrahydrofolate:NAD+ oxidoreductase, encoded by PfusFM041S092-2g10932.
- H2O + N1-(5-phospho-beta-D-ribosyl)glycinamide + a 5,10-methenyltetrahydrofolate => N2-formyl-N1-(5-phospho-beta-D-ribosyl)glycinamide + tetrahydropteroyl mono-L-glutamate in the CCO-CYTOSOL. 10-formyltetrahydrofolate:5apos-phosphoribosylglycinamide formyltransferase, encoded by PfusFM041S077-1g10091.
- a [protein]-L-histidine + S-adenosyl-L-methionine => a [protein] Ntau-methyl-histidine + S-adenosyl-L-homocysteine + H+ in the CCO-CYTOSOL. no name _2.1.1.85-RXN, encoded by PfusFM041S037-1g06640.
- H2O + a farnesylated protein that ends with a CAAX sequence => a peptide + H+ + a [protein] C-terminal S-farnesyl-L-cysteine in the CCO-CYTOSOL. no name ENZRXN-18184, encoded by PfusFM041S057-1g08642.
- a [protein] C-terminal S-farnesyl-L-cysteine + S-adenosyl-L-methionine => a [protein] C-terminal S-farnesyl-L-cysteine methyl ester + S-adenosyl-L-homocysteine in the CCO-CYTOSOL. no name ENZRXN-13307, encoded by PfusFM041S078-1g10137.
- fructose 1,6-bisphosphate + H2O => phosphate + beta-D-fructofuranose 6-phosphate in the CCO-CYTOSOL. no name ENZRXN0-7743, encoded by PfusFM041S090-1g10788.
- a [protein]-L-cysteine + (2E,6E)-farnesyl diphosphate <=> diphosphate + a [protein] S-farnesyl-L-cysteine in the CCO-CYTOSOL. no name ENZRXN-12493, encoded by (PfusFM041S013-3g03196) and (PfusFM041S029-1g05615).
- H2O + a mRNA with poly(A) tail => an mRNA + AMP in the CCO-CYTOSOL. no name _3.1.13.4-RXN, encoded by PfusFM041S060-1g08887.
- H2O + dCMP => phosphate + 2'-deoxycytidine in the CCO-PERI-BAC. no name ENZRXN0-6430, encoded by PfusFM041S218-1g14045 or PfusFM041S218-1g14046.
- an alpha factor + H2O => a peptide in the CCO-CYTOSOL. no name _3.4.23.35-RXN, encoded by PfusFM041S006-1g01674.
- 2 ADP <=> ATP + AMP in the CCO-CYTOSOL. ATP:AMP phosphotransferase, encoded by PfusFM041S114-2g11899.
- 2 NADPH + H+ + an anthocyanidin with a 3-hydroxy group => 2 NADP+ + a (2S,3S)-flavan-3-ol in the CCO-CYTOSOL. no name ENZRXN-24815, encoded by PfusFM041S034-1g06331.
- AMP + ATP => 2 ADP in the CCO-MIT-LUM. no name ENZRXNT9-2221, encoded by PfusFM041S114-2g11899.
- D-Apiitol + NAD+ <=> H+ + NADH + D-apiose in the CCO-CYTOSOL. no name APIOSE-1-REDUCTASE-RXN, encoded by PfusFM041S090-1g10768.
- transfer RNA + ATP + L-threonine => an L-threonyl-[tRNAthr] + AMP + diphosphate in the CCO-CYTOSOL. L-threonine:tRNA(Thr) ligase (AMP-forming), encoded by PfusFM041S039-2g06920.
- oxygen + quinine + NADPH + H+ => 3-hydroxyquinine + H2O + NADP+ in the CCO-CYTOSOL. no name ENZRXN66-3644, encoded by PfusFM041S066-3g09363.
- oxygen + N8-acetylspermidine + H2O => 4-acetamidobutanal + propane-1,3-diamine + hydrogen peroxide in the CCO-CYTOSOL. no name ENZRXN-16793, encoded by PfusFM041S012-1g02833 or PfusFM041S014-2g03358.
- 2 H+ + H2O + an N-carbamoyl-L-amino acid <=> CO2 + ammonium + an L-amino acid in the CCO-CYTOSOL. no name ENZRXN-15477, encoded by PfusFM041S014-2g03344 or PfusFM041S026-1g05176.
- H+ + carboxyphosphonoenolpyruvate <=> CO2 + phosphinopyruvate in the CCO-CYTOSOL. no name _2.7.8.23-RXN, encoded by PfusFM041S028-2g05436.
- trans-dec-2-enoyl-CoA + NADP+ <=> NADPH + H+ + trans-Delta2, cis-Delta4-decadienoyl-CoA in the CCO-CYTOSOL. no name DIENOYLCOAREDUCT-ENZRXN, encoded by PfusFM041S005-3g01563.
- H2O + a tRNA precursor => mature tRNA + a single-stranded oligoribonucleotide in the CCO-CYTOSOL. no name _3.1.26.11-RXN, encoded by PfusFM041S021-1g04431.
- NADPH + (2E)-4-hydroxy-5-methyl-2-propylidene-3(2H)-furanone + H+ => NADP+ + 4-hydroxy-5-methyl-2-propyl-3(2H)-furanone in the CCO-CYTOSOL. no name ENZRXN-15113, encoded by PfusFM041S045-1g07540 or PfusFM041S084-1g10447.
- H+ + Folates + NADPH <=> dhf + NADP+ in the CCO-MIT-LUM. no name ENZRXN-18357, no gene assigned.
- ATP + H2O + CO2 + propanoyl-CoA => ADP + phosphate + (S)-methylmalonyl-CoA in the CCO-CYTOSOL. propanoyl-CoA:carbon-dioxide ligase (ADP-forming), encoded by PfusFM041S005-3g01581.
- L-tartrate + H+ <=> D-glycerate + CO2 in the CCO-CYTOSOL. no name TARTRATE-DECARBOXYLASE-RXN, encoded by PfusFM041S008-1g02102 or PfusFM041S077-1g10062.
- FAD + heptadecanoyl-CoA => 10-trans-heptadecenoyl-CoA + FADH2 in the CCO-MIT-LUM. acyl-CoA dehydrogenase, encoded by PfusFM041S028-6g05507 or PfusFM041S028-6g05513 or PfusFM041S028-6g05524.
- ATP + L-asparagine + transfer RNA => an L-asparaginyl-[tRNAasn] + AMP + diphosphate in the CCO-CYTOSOL. L-asparagine:tRNA(Asn) ligase (AMP-forming), encoded by PfusFM041S025-1g04990.
- 7,8-dihydroneopterin 3'-triphosphate => 3 phosphate + 7,8-dihydroneopterin in the CCO-CYTOSOL. 2-amino-4-hydroxy-6-(erythro-1,2,3-trihydroxypropyl)dihydropteridine triphosphate phosphohydrolase (alkaline optimum), encoded by PfusFM041S026-2g05203.
- CoA + ATP + myristate => diphosphate + AMP + myristoyl-CoA in the CCO-PERI-BAC. long-chain-fatty-acid--CoA ligase 2, encoded by PfusFM041S022-4g04641 or PfusFM041S022-4g04642.
- oxygen + myristoyl-CoA => 2-trans-tetradecenoyl-CoA + hydrogen peroxide in the CCO-PERI-BAC. peroxisomal fatty-acyl coenzyme A oxidase, encoded by PfusFM041S149-1g12875 or PfusFM041S156-1g13029.
- oxygen + prosolanapyrone II => hydrogen peroxide + prosolanapyrone III in the CCO-CYTOSOL. no name RXN-12674, encoded by PfusFM041S004-3g01353 or PfusFM041S017-2g03838 or PfusFM041S017-2g03867 or PfusFM041S036-2g06593 or PfusFM041S040-2g06986 or PfusFM041S061-1g08956 or PfusFM041S109-1g11679.
- prosolanapyrone III <=> (-)-solanapyrone A in the CCO-CYTOSOL. no name RXN-12675, encoded by PfusFM041S004-3g01353 or PfusFM041S017-2g03838 or PfusFM041S017-2g03867 or PfusFM041S036-2g06593 or PfusFM041S040-2g06986 or PfusFM041S061-1g08956 or PfusFM041S109-1g11679.
- NAD+ + ATP => NADP+ + ADP in the CCO-CYTOSOL. ATP:NAD+ 2apos-phosphotransferase, encoded by PfusFM041S018-2g04026.
- dUMP + H2O => phosphate + 2'-deoxyuridine in the CCO-PERI-BAC. no name ENZRXN0-7653, encoded by PfusFM041S218-1g14045 or PfusFM041S218-1g14046.
- oxygen + torulene => H2O + 4-ketotorulene in the CCO-CYTOSOL. no name ENZRXN-13028, encoded by PfusFM041S015-1g03392 or PfusFM041S019-1g04071.
- ATP + a [protein]-N6-D-psicosyl-L-lysine <=> a [protein]-N6-(O3)-phospho-D-psicosyl-L-lysine + ADP + H+ in the CCO-CYTOSOL. no name ENZRXN-18496, encoded by PfusFM041S094-1g11020.
- 2 H+ + stearoyl-CoA + 2 NADPH => 2 NADP+ + 1-octadecanol + CoA in the CCO-CYTOSOL. no name ENZRXN-24828, encoded by PfusFM041S161-1g13149 or PfusFM041S221-1g14077.
- hydrogen cyanide + thiosulfate => sulfite + 2 H+ + thiocyanate in the CCO-CYTOSOL. no name ENZRXN-13016, encoded by PfusFM041S061-1g08984.
- an amino acid + a 5-L-glutamyl-[peptide] <=> a 5-L-glutamyl-amino acid + a peptide in the CCO-PERI-BAC. no name ENZRXN66-2528, encoded by PfusFM041S010-2g02614.
- 2 H+ + phenazine-1-carboxylate + oxygen + NADH <=> CO2 + phenazin-1-ol + NAD+ + H2O in the CCO-CYTOSOL. no name ENZRXN-24338, encoded by PfusFM041S061-1g09003.
- (S)-benzoin + NADP+ <=> benzil + NADPH + H+ in the CCO-CYTOSOL. no name ENZRXN-19865, encoded by PfusFM041S040-1g06939.
- an organic molecule + a reduced [NADPH-hemoprotein reductase] + oxygen => H2O + an alcohol + an oxidized [NADPH-hemoprotein reductase] in the CCO-CYTOSOL. no name ENZRXN66-2387, encoded by PfusFM041S015-1g03392 or PfusFM041S037-1g06653.
- H2O + N,N'-diacetylchitobiose => acetate + beta-D-glucosaminyl-(1rarr4)-N-acetyl-D-glucosamine in the CCO-CYTOSOL. no name ENZRXN-19696, encoded by PfusFM041S105-2g11546.
- beta-D-glucosaminyl-(1rarr4)-N-acetyl-D-glucosamine + H2O => D-glucosamine + N-acetyl-D-glucosamine in the CCO-CYTOSOL. no name ENZRXN-19442, encoded by PfusFM041S116-1g11960.
- D-glucosamine + ATP => ADP + alpha-D-glucosamine 6-phosphate in the CCO-CYTOSOL. ATP:D-glucosamine 6-phosphotransferase, encoded by PfusFM041S025-1g05026 or PfusFM041S025-1g05027.
- H2O + N-acetyl-D-glucosamine => D-glucosamine + acetate in the CCO-CYTOSOL. N-acetyl-D-glucosamine amidohydrolase, encoded by PfusFM041S021-2g04507.
- H2O + a 1-acyl-sn-glycero-3-phosphocholine => H+ + sn-glycero-3-phosphocholine + a carboxylate in the CCO-PERI-BAC. no name ENZRXN3O-11176, encoded by PfusFM041S023-2g04766.
- 2 a reduced adrenodoxin + H+ + NADP+ <=> NADPH + 2 an oxidized adrenodoxin in the CCO-CYTOSOL. no name ENZRXN3O-1003, encoded by PfusFM041S003-1g00829.
- H2O + a 1,2-diacyl-sn-glycerol 3-diphosphate => phosphate + H+ + a 1,2-diacyl-sn-glycerol 3-phosphate in the CCO-PERI-BAC. no name ENZRXN-17522, encoded by PfusFM041S023-2g04740 or PfusFM041S110-2g11736.
- ginsenoside F2 + H2O => ginsenoside C-K + D-glucopyranose in the CCO-CYTOSOL. no name ENZRXN-21945, encoded by PfusFM041S084-1g10464.
- (6-4) photoproduct (in DNA) <=> DNA pair of adjacent pyrimidines in the CCO-CYTOSOL. no name ENZRXN-16811, encoded by PfusFM041S060-1g08851.
- a 5'-(N7-methyl 5'-triphosphoguanosine)-(purine-ribonucleotide)-[mRNA] + H2O <=> N7-methylguanosine 5'-diphosphate + a 5'-phosphopurine-[mRNA] + 2 H+ in the CCO-CYTOSOL. no name RXN-12817, encoded by PfusFM041S004-1g01125.
- ATP + a [protein]-L-threonine <=> H+ + a [protein] L-threonine phosphate + ADP in the CCO-CYTOSOL. no name RXN-14906, encoded by PfusFM041S018-2g04008 or PfusFM041S029-1g05588.
- S-adenosyl-L-methionine + a cytosine32 in tRNAthr => an N3-methylcytosine32 in tRNAthr + S-adenosyl-L-homocysteine in the CCO-CYTOSOL. S-adenosyl-L-methionine:tRNAThr (cytosine32-N3)-methyltransferase, encoded by PfusFM041S001-1g00197.
- a D-5-monosubstituted hydantoin <=> an L-5-monosubstituted hydantoin in the CCO-CYTOSOL. no name ENZRXN-15478, encoded by PfusFM041S053-1g08316.
- ATP + an L-1-phosphatidyl-inositol => a 1-phosphatidyl-1D-myo-inositol 4-phosphate + ADP in the CCO-CYTOSOL. phosphatidylinositol 4-kinase, encoded by PfusFM041S182-2g13539.
- a 1-phosphatidyl-1D-myo-inositol 4-phosphate + ATP => a 1-phosphatidyl-1D-myo-inositol 4,5-bisphosphate + ADP in the CCO-CYTOSOL. ATP:1-phosphatidyl-1D-myo-inositol-4-phosphate 5-phosphotransferase, encoded by PfusFM041S054-1g08411.
- H2O + a 5'-(N7-methyl 5'-triphosphoguanosine)-(purine-ribonucleotide)-[mRNA] <=> N7-methylguanosine 5'-phosphate + a 5'-diphospho-purine-[mRNA] + 2 H+ in the CCO-CYTOSOL. no name RXN-12826, encoded by PfusFM041S025-1g05003.
- a beta-D glucoside + H2O => D-glucopyranose + a non glucosylated D-glucose acceptor in the CCO-PERI-BAC. no name ENZRXNQT-5744, encoded by PfusFM041S002-1g00714 or PfusFM041S003-2g01029 or PfusFM041S005-3g01606 or PfusFM041S012-1g02869 or PfusFM041S055-1g08487 or PfusFM041S060-1g08861 or PfusFM041S092-1g10893 or PfusFM041S185-1g13586.
- ferulate + H+ <=> 4-vinylguaiacol + CO2 in the CCO-CYTOSOL. no name ENZRXNMETA-19614, encoded by PfusFM041S014-1g03239.
- a peptide with a leader sequence + H2O => a leader sequence + a peptide in the CCO-CYTOSOL. no name ENZRXN0-3941, encoded by PfusFM041S012-1g02957.
- an aliphatic amine + H2O + oxygen => hydrogen peroxide + an aldehyde + ammonium in the CCO-PERI-BAC. Aliphatic-amine oxidase, encoded by PfusFM041S049-4g07971.
- arachidate + ATP + CoA => AMP + icosanoyl-CoA + diphosphate in the CCO-PERI-BAC. long-chain-fatty-acid--CoA ligase 2, encoded by PfusFM041S022-4g04641 or PfusFM041S022-4g04642.
- icosanoyl-CoA + oxygen => trans-C20-2-enoyl-CoA + hydrogen peroxide in the CCO-PERI-BAC. peroxisomal fatty-acyl coenzyme A oxidase, encoded by PfusFM041S149-1g12875 or PfusFM041S156-1g13029.
- H2O + trans-C20-2-enoyl-CoA => 3-hydroxyicosanoyl-CoA in the CCO-PERI-BAC. enoyl-CoA hydratase, encoded by PfusFM041S034-1g06340.
- NAD+ + 3-hydroxyicosanoyl-CoA => NADH + 3-oxoicosanoyl-CoA in the CCO-PERI-BAC. 3-hydroxyacyl-CoA dehydrogenase, encoded by PfusFM041S117-1g12008.
- CoA + 3-oxoicosanoyl-CoA => stearoyl-CoA + acetyl-CoA in the CCO-PERI-BAC. acetyl-CoA C-acyltransferase, encoded by PfusFM041S016-2g03709 or PfusFM041S030-1g05796.
- oxygen + stearoyl-CoA => hydrogen peroxide + trans-octadec-2-enoyl-CoA in the CCO-PERI-BAC. peroxisomal fatty-acyl coenzyme A oxidase, encoded by PfusFM041S149-1g12875 or PfusFM041S156-1g13029.
- trans-octadec-2-enoyl-CoA + H2O => (S)-3-hydroxy-stearoyl-CoA in the CCO-PERI-BAC. enoyl-CoA hydratase, encoded by PfusFM041S034-1g06340.
- (S)-3-hydroxy-stearoyl-CoA + NAD+ => 3-oxo-stearoyl-CoA + NADH in the CCO-PERI-BAC. 3-hydroxyacyl-CoA dehydrogenase, encoded by PfusFM041S117-1g12008.
- CoA + 3-oxo-stearoyl-CoA => acetyl-CoA + palmitoyl-CoA in the CCO-PERI-BAC. acetyl-CoA C-acyltransferase, encoded by PfusFM041S016-2g03709 or PfusFM041S030-1g05796.
- palmitoyl-CoA + oxygen => hydrogen peroxide + trans-hexadec-2-enoyl-CoA in the CCO-PERI-BAC. peroxisomal fatty-acyl coenzyme A oxidase, encoded by PfusFM041S149-1g12875 or PfusFM041S156-1g13029.
- 2 hydrogen peroxide => 2 H2O + oxygen in the CCO-CYTOSOL. hydrogen-peroxide:hydrogen-peroxide oxidoreductase, encoded by PfusFM041S052-2g08250 or PfusFM041S052-2g08255 or PfusFM041S213-1g13986.
- hydrogen cyanide + thiosulfate => 2 H+ + thiocyanate + sulfite in the CCO-PERI-BAC. no name ENZRXN-13016, encoded by PfusFM041S061-1g08984.
- H2O + a bleomycin => a deamido-bleomycin in the CCO-CYTOSOL. no name _3.4.22.40-RXN, encoded by PfusFM041S080-1g10230.
- a primary alcohol + oxygen => hydrogen peroxide + an aldehyde in the CCO-CYTOSOL. no name ENZRXN-20892, encoded by PfusFM041S015-1g03501.
- ATP + a 3-hydroxy-3-methylglutaryl-CoA reductase <=> ADP + a 3-hydroxy-3-methylglutaryl-CoA reductase-phosphate in the CCO-CYTOSOL. no name _2.7.1.109-RXN, encoded by PfusFM041S018-2g03985.
- H2O + a O-sialoglycoprotein => a peptide in the CCO-CYTOSOL. no name _3.4.24.57-RXN, encoded by PfusFM041S047-1g07705 or PfusFM041S062-4g09044.
- an 18S rRNA pseudouridine1191 + S-adenosyl-L-methionine => an 18S rRNA N1-methylpseudouridine1191 + H+ + S-adenosyl-L-homocysteine in the CCO-CYTOSOL. no name RXN-13327, encoded by PfusFM041S054-1g08420.
- pentadecanoate + ATP + CoA => diphosphate + pentadecanoyl-CoA + AMP in the CCO-PERI-BAC. long-chain-fatty-acid--CoA ligase 2, encoded by PfusFM041S022-4g04641 or PfusFM041S022-4g04642.
- fumonisin B1 + 2 H2O => aminopentol + 2 H+ + 2 propane-1,2,3-tricarboxylate in the CCO-CYTOSOL. no name ENZRXN-18925, encoded by PfusFM041S051-2g08173 or PfusFM041S051-2g08174 or PfusFM041S069-1g09570 or PfusFM041S076-1g10009 or PfusFM041S076-1g10010.
- UDP-N-acetyl-alpha-D-glucosamine + an L-1-phosphatidyl-inositol <=> H+ + a 6-(N-acetyl-D-glucosaminyl)-1-phosphatidyl-1D-myo-inositol + UDP in the CCO-CYTOSOL. no name _2.4.1.198-RXN, encoded by PfusFM041S021-2g04499.
- an N-acylated peptide + H2O => a peptide + H+ + an N-acylated amino acid in the CCO-CYTOSOL. no name ENZRXN66-775, encoded by PfusFM041S034-1g06235.
- S-adenosyl-L-methionine + a uracil54 in tRNA => S-adenosyl-L-homocysteine + H+ + a 5-methyluracil54 in tRNA in the CCO-CYTOSOL. no name ENZRXN0-1584, encoded by PfusFM041S004-2g01274.
- detyrosinated alpha-tubulin + ATP + L-tyrosine => ADP + phosphate + alpha-tubulin in the CCO-CYTOSOL. no name _6.3.2.25-RXN, encoded by PfusFM041S098-1g11235.
- ATP + transfer RNA + L-glutamate => an L-glutamyl-[tRNAGlu] + AMP + diphosphate in the CCO-MIT-LUM. L-glutamate:tRNA(Glu) ligase (AMP-forming), encoded by PfusFM041S144-1g12761.
- H+ + NADPH + (2E)-2-butylidene-4-hydroxy-5-methyl-3(2H)-furanone => NADP+ + 2-butyl-4-hydroxy-5-methyl-3(2H)-furanone in the CCO-CYTOSOL. no name ENZRXN-15114, encoded by PfusFM041S045-1g07540 or PfusFM041S084-1g10447.
- transfer RNA + ATP + L-glutamine => AMP + an L-glutaminyl-[tRNAgln] + diphosphate in the CCO-MIT-LUM. L-glutamine:tRNA(Gln) ligase (AMP-forming), encoded by PfusFM041S020-2g04336.
- S-(2-hydroxyacyl)glutathione + H2O => glutathione + a 2-hydroxy carboxylate in the CCO-CYTOSOL. no name RXN-7919, encoded by PfusFM041S068-2g09506.
- 2 glutathione + 2-hydroxyethyldisulfide => glutathione disulfide + 2 2-mercaptoethanol in the CCO-CYTOSOL. no name ENZRXN0-7207, encoded by PfusFM041S007-2g02043 or PfusFM041S012-1g02935 or PfusFM041S020-2g04291 or PfusFM041S103-1g11468 or PfusFM041S221-1g14083.
- GS-methylhydroquinone + glutathione => glutathione disulfide + methyl-p-hydroquinone in the CCO-CYTOSOL. no name ENZRXN0-7604, encoded by PfusFM041S031-2g05946 or PfusFM041S123-1g12200.
- glutathione + H2O => L-glutamate + L-cysteinyl-glycine in the CCO-CYTOSOL. no name ENZRXN-23137, encoded by (PfusFM041S060-1g08858) and (PfusFM041S017-1g03738).
- a [MAP kinase kinase]-(L-serine/L-threonine) + ATP <=> a [MAP kinase kinase] (L-serine/L-threonine) phosphate + ADP + H+ in the CCO-CYTOSOL. no name _2.7.11.25-RXN, encoded by PfusFM041S027-2g05380.
- 2 ADP <=> ATP + AMP in the CCO-MIT-LUM. adenylate kinase, encoded by PfusFM041S034-1g06263.
- S-adenosyl-L-methionine + a guanine9 in tRNA => an N1-methylguanine9 in tRNA + S-adenosyl-L-homocysteine + H+ in the CCO-CYTOSOL. no name ENZRXN-19312, encoded by PfusFM041S009-3g02363.
- H2O + D-gluconate 6-phosphate => phosphate + D-gluconate in the CCO-CYTOSOL. no name ENZRXN0-8169, encoded by PfusFM041S087-1g10614.
- H2O + chitin => N-acetyl-D-glucosamine in the CCO-EXTRACELLULAR. [1,4-(N-Acetyl-beta-D-glucosaminyl)]n glycanohydrolase, encoded by PfusFM041S020-2g04313 or PfusFM041S024-2g04943 or PfusFM041S232-1g14194.
- NADPH + episterol + oxygen => NADP+ + ergosta-5,7,24(28)-trien-3beta-ol + 2 H2O in the CCO-CYTOSOL. C-5 sterol desaturase (ERG3), encoded by PfusFM041S005-3g01590.
- oxygen + ergosta-5,7,24(28)-trien-3beta-ol + H+ + NADPH => 2 H2O + ergosta-5,7,22,24(28)-tetraen-3-beta-ol + NADP+ in the CCO-CYTOSOL. no name ENZRXN3O-233, encoded by PfusFM041S087-1g10648 or PfusFM041S113-1g11842.
- no name D-arabinofuranose + NADP+ => D-arabinono-1,4-lactone + NADPH in the CCO-CYTOSOL. D-arabinose:NADP+ 1-oxidoreductase, encoded by PfusFM041S042-1g07227.
- glycine + a [glycine-cleavage complex H protein] N6-lipoyl-L-lysine => a [glycine-cleavage complex H protein] N6-aminomethyldihydrolipoyl-L-lysine + CO2 mitochondrial in the CCO-MIT-LUM. glycine:lipoylprotein oxidoreductase (decarboxylating and acceptor-aminomethylating), encoded by PfusFM041S040-1g06977.
- cinnamyl alcohol + NADP+ <=> H+ + cinnamaldehyde + NADPH in the CCO-CYTOSOL. no name CINNAMYL-ALCOHOL-DEHYDROGENASE-RXN, encoded by PfusFM041S009-3g02385 or PfusFM041S051-2g08166 or PfusFM041S124-1g12244.
- H2O + NAD+ + L-threonine => glycine + NADH + acetate in the CCO-CYTOSOL. threonine dehydrogenase, encoded by PfusFM041S014-2g03324 or PfusFM041S161-1g13126.
- a 1,6-beta-D-glucan + H2O => a (1rarr6)-beta-linked oligosaccharide in the CCO-CYTOSOL. no name _3.2.1.75-RXN, encoded by PfusFM041S005-3g01407.
- an L-1-phosphatidyl-sn-glycerol + H2O => sn-glycerol 3-phosphate + a 1,2-diacyl-sn-glycerol in the CCO-CYTOSOL. phosphatidylglycerol cholinephosphohydrolase, encoded by PfusFM041S038-1g06739 or PfusFM041S158-1g13056.
- NADPH + L-aspartate-semialdehyde => L-homoserine + NADP+ in the CCO-CYTOSOL. L-homoserine:NADP+ oxidoreductase, encoded by PfusFM041S020-2g04245.
- a (1rarr4)-beta-D-xylan + H2O => a (1-4)-beta-D-xylan oligosaccharide in the CCO-CYTOSOL. no name ENZRXN-18976, encoded by PfusFM041S024-2g04975 or PfusFM041S045-1g07526.
- ATP + a double stranded DNA <=> a negatively supercoiled DNA + phosphate + ADP in the CCO-CYTOSOL. no name ENZRXN0-6160, encoded by PfusFM041S175-1g13426.
- a negatively supercoiled DNA <=> a relaxed DNA in the CCO-CYTOSOL. no name ENZRXN0-4041, encoded by PfusFM041S001-1g00169.
- a 5,10-methylene-tetrahydrofolate + dUMP => dTMP + 7,8-dihydrofolate monoglutamate in the CCO-CYTOSOL. 5,10-methylenetetrahydrofolate:dUMP C-methyltransferase, encoded by PfusFM041S052-2g08273.
- H2O + dTTP <=> dTMP + diphosphate + H+ in the CCO-CYTOSOL. no name ENZRXN0-6211, encoded by PfusFM041S008-1g02084 or PfusFM041S011-4g02771.
- maltoheptaose + H2O => maltohexaose + D-glucopyranose in the CCO-CYTOSOL. no name ENZRXN0-7677, encoded by PfusFM041S013-3g03201 or PfusFM041S021-1g04449.
- maltohexaose + H2O => D-glucopyranose + maltopentaose in the CCO-CYTOSOL. no name ENZRXN0-7676, encoded by PfusFM041S013-3g03201 or PfusFM041S021-1g04449.
- maltopentaose + H2O => maltotetraose + D-glucopyranose in the CCO-CYTOSOL. no name ENZRXN0-7675, encoded by PfusFM041S013-3g03201 or PfusFM041S021-1g04449.
- GTP + 3 H2O => guanosine + 3 phosphate in the CCO-CYTOSOL. nucleoside triphosphatase, encoded by PfusFM041S003-2g01000.
- GDP-alpha-D-mannose => GDP + a mannan in the CCO-CYTOSOL. UDP-glucose glycoprotein glucosyltransferase, encoded by PfusFM041S007-2g01944.
- H+ + oxygen + H2O + a monoamine => hydrogen peroxide + a primary amine + an aldehyde in the CCO-CYTOSOL. no name ENZRXN-18097, encoded by PfusFM041S107-1g11598.
- S-adenosyl-L-methionine + 2,4,6-trichlorophenol => trichloroanisole + S-adenosyl-L-homocysteine in the CCO-CYTOSOL. no name _2.1.1.136-RXN, encoded by PfusFM041S015-1g03522.
- a 2-methoxy-6-all-trans-polyprenyl-1,4-benzoquinol + S-adenosyl-L-methionine => S-adenosyl-L-homocysteine + H+ + a 6-methoxy-3-methyl-2-all-trans-polyprenyl-1,4-benzoquinol in the CCO-CYTOSOL. no name RXN-11754, encoded by PfusFM041S225-1g14118.
- H2O + CMP => phosphate + cytidine in the CCO-CYTOSOL. no name ENZRXN0-7730, encoded by PfusFM041S218-1g14045 or PfusFM041S218-1g14046.
- H2O + a 2,3,4-saturated fatty acyl CoA => H+ + CoA + a 2,3,4-saturated fatty acid in the CCO-CYTOSOL. no name ENZRXN0-6436, encoded by PfusFM041S033-1g06131 or PfusFM041S040-1g06959.
- trans-cinnamate + H+ <=> CO2 + styrene in the CCO-CYTOSOL. no name ENZRXN-23591, encoded by PfusFM041S014-1g03239.
- a polypeptide + H2O => a dipeptide + a peptide in the CCO-CYTOSOL. no name _3.4.14.5-RXN, encoded by PfusFM041S018-2g04054.
- H2O + a dipeptide => 2 a standard alpha amino acid in the CCO-CYTOSOL. no name ENZRXN66-2164, encoded by PfusFM041S119-1g12087.
- (2S,5S)-hexanediol + 2 NADP+ <=> 2 NADPH + 2,5-hexanedione + 2 H+ in the CCO-CYTOSOL. no name ENZRXN-21879, encoded by PfusFM041S016-2g03712 or PfusFM041S040-1g06950 or PfusFM041S042-1g07240.
- blasticidin S + H2O + H+ <=> deaminohydroxyblasticidin S + ammonium in the CCO-CYTOSOL. no name BLASTICIDIN-S-DEAMINASE-RXN, encoded by PfusFM041S003-2g01050.
- 3 isopentenyl diphosphate + (2E,6E)-farnesyl diphosphate <=> 3 diphosphate + ALL-TRANS-HEXAPRENYL-DIPHOSPHATE_CCO-CYTOSOL in the CCO-CYTOSOL. no name ENZRXN-22135, encoded by PfusFM041S054-1g08405.
- H2O + a supercoiled duplex DNA + ATP <=> ADP + phosphate + a single stranded DNA in the CCO-CYTOSOL. no name ENZRXN0-6150, encoded by PfusFM041S015-1g03546 or PfusFM041S036-1g06511.
- a single stranded DNA + H2O => a 5'-phosphooligonucleotide in the CCO-CYTOSOL. no name ENZRXN-2000, encoded by PfusFM041S056-1g08561.
- H+ + FAD + isovaleryl-CoA <=> FADH2 + 3-methylcrotonyl-CoA in the CCO-CYTOSOL. no name RXN-14264, encoded by PfusFM041S002-2g00821.
- H2O + a cutin => a cutin monomer in the CCO-CYTOSOL. no name ENZRXN-20118, encoded by PfusFM041S005-3g01604.
- H2O + alpha-lactose => beta-D-galactose + alpha-D-glucopyranose in the CCO-CYTOSOL. lactose galactohydrolase, encoded by PfusFM041S001-2g00506 or PfusFM041S010-2g02587 or PfusFM041S033-1g06212 or PfusFM041S041-1g07073.
- NADH + NADP+ => NADPH + NAD+ in the CCO-MIT-LUM. NADPH:NAD+ oxidoreductase, encoded by PfusFM041S002-2g00780 or PfusFM041S002-2g00781 or PfusFM041S049-2g07942.
- superoxide + 2 H+ => hydrogen peroxide + oxygen in the CCO-PERI-BAC. no name ENZRXN-13451, encoded by PfusFM041S032-1g05996 or PfusFM041S258-1g14463.
- protoporphyrin IX + Fe2+ => 2 H+ + ferroheme b in the CCO-PERI-BAC. no name ENZRXN0-7211, encoded by PfusFM041S022-1g04547.
- xylan + H2O => D-xylopyranose in the CCO-CYTOSOL. D-xylose xylohydrolase, encoded by PfusFM041S097-1g11173.
- D-xylopyranose + NADPH <=> xylitol + NADP+ in the CCO-CYTOSOL. xylitol:NADP+ oxidoreductase, encoded by PfusFM041S008-2g02187.
- cyclopentanone + NADPH + H+ + oxygen => 5-valerolactone + H2O + NADP+ in the CCO-CYTOSOL. no name CYCLOPENTANONE-MONOOXYGENASE-RXN, encoded by PfusFM041S002-1g00750.
- H2O + an L-Cysteine desulfurase with N-terminal prosequence => an [L-cysteine desulfurase] + a peptide in the CCO-CYTOSOL. no name ENZRXN-19297, encoded by PfusFM041S067-1g09412.
- H2O + maltose => 2 alpha-D-glucopyranose in the CCO-EXTRACELLULAR. maltose glucohydrolase, encoded by PfusFM041S261-1g14494.
- fructose 1,6-bisphosphate + H2O => phosphate + beta-D-fructofuranose 6-phosphate in the CCO-PERI-BAC. no name ENZRXN0-7743, encoded by PfusFM041S090-1g10788.
- IMP + H2O => phosphate + inosine in the CCO-PERI-BAC. no name ENZRXN0-6260, encoded by PfusFM041S006-1g01616.
- 2,3-diaminopropanoate + H2O => 2 ammonium + pyruvate in the CCO-CYTOSOL. no name ENZRXN0-2002, encoded by PfusFM041S026-1g05177.